# Nutrient uptake > nitrogen assimilation > ammonium assimilation > glutamate synthase activities > NADH-dependent glutamate synthase (NADH-GOGAT)

Organism: Chlamydomonas reinhardtii
Source: MapMan bin assignment (PLAZA 5.0)

Genes assigned to this bin (1):
- CHLRE_13g592200v5 (uncharacterized protein)

Identifier: 25.1.4.2.2
Parent bin: Nutrient uptake > nitrogen assimilation > ammonium assimilation > glutamate synthase activities
